MapMan bin: Protein homeostasis > proteolysis > cysteine-type peptidase activities > C1-class protease (Papain)
Species: Solanum tuberosum
Database: MapMan bin assignment (PLAZA 5.0)
Identifier: 19.4.1.1
Parent bin: Protein homeostasis > proteolysis > cysteine-type peptidase activities

Genes assigned to this bin (26):
LOC102578718, LOC102578939, LOC102579033, LOC102579266, LOC102580817, LOC102581491, LOC102585555, LOC102586404, LOC102590617, LOC102593865, LOC102593894, LOC102595727, LOC102599011, LOC102599335, LOC102599662, LOC102600751, LOC102601025, LOC102601167, LOC102603914, LOC102604809, LOC102605693, LOC102606027, LOC102606366, PGSC0003DMG400010212, PGSC0003DMG400010362,
RCR3
